Exchange and demand reactions in Algoriphagus antarcticus DSM 15986
Subsystem of EMBL GEMs Algoriphagus antarcticus DSM 15986, a genome-scale metabolic model of Algoriphagus antarcticus DSM 15986. It holds 135 reactions.

Boundary reactions, extracellular space, both ways: D-Glucose; H2O; 1,4-alpha-D-glucan; H+; 2-Phosphoglycolate; L-Leucine; 3 Hydroxyphenylacetic acid; 3-Methylbutanoic acid; 3-Oxoadipate; L-Alanine; Chloride; 5-Dehydro-D-gluconate; Dextrin; L-Arabinose; 4-Aminobutanoate; Acetaldehyde; Acetate; Phosphate; Ammonium; L-Malate; D-Alanyl-D-alanine; D-Alanine; Glycine; L-Arginine; Cys-Gly; Maltose; Amylose (n=300 repeat units, alpha-1,4-glc); D Arabinose; Fe3+; L-Lysine; Ornithine; L-Aspartate; Potassium; L-Proline; Cellobiose; Methanol; Butanol; Butyrate (n-C4:0); Calcium; Choline sulfate; Citrate; Magnesium; Mn2+; Co2+; Zinc; Succinate; Formate; Oxalate; CO2; Cu2+; Cu+; O2; L-Glutamate; Cytidine; Diacetyl; Decanoate (n-C10:0); Deoxycytidine; Dihydroxyacetone; Deoxyribose; D-Serine; Ethanolamine; Ethanol; H2; Fe2+; Enterochelin; Fe-enterobactin; L-Fucose; Fumarate; Sn-Glycero-3-phosphoethanolamine; D-Galactose; L-Galactonate; D-Galactarate; Galactitol; Reduced glutathione; D-Gluconate; D-Glucuronate; Beta-1,3/1,4-glucan (Barley, n=6, Glc beta1->3,4 Glc); Beta-1,3/1,4-glucan (Barley, n=4, Glc beta1->3,4 Glc); D-Glyceraldehyde; Glycine betaine; Glycolate; Glycogen (n=1500 repeat units) (glc alpha 1,4/6 glc); Glycerol; Guanine; Hydrogen sulfide; 3-hydroxycinnamic acid; 4-Hydroxyphenylacetate; Hypoxanthine; Hexanoate (n-C6:0); L-Idonate; L-Isoleucine; Myo-Inositol; KDO(2)-lipid IV(A); Lactose; L-Lactate; Laminaribiose; Laminarin (n=30 repeat units, beta -1,3 glc); Melibiose; Molybdate; Undecaprenyl diphosphate; Nitrous oxide; NMN; Nitrite; Nitrate; Nitric oxide; Uridine; Octanoate (n-C8:0); Phenylacetic acid; (R)-Pantothenate; Propionate (n-C3:0); Putrescine; Pyruvate; Sulfate; L-Valine; Raffinose; Spermidine; Urea; Salmochelin-S4-Fe-III; Salmochelin-S4; D-Sorbitol; Sulfur; Sucrose; Thiamin; Thymidine; Trimethylamine; Trimethylamine N-oxide; Toluene; Undecaprenyl phosphate; Xylan (12 backbone units, 3 glcur side chain); Xylan (4 backbone units, 1 glcur side chain); Xylan (8 backbone units, 2 glcur side chain); D-Xylose.
Boundary reactions, cytosol, leaves the system: Bis-molybdopterin guanine dinucleotide; Heme O; Siroheme.